Organism: Pseudideonella sakaiensis. Proteins placed by automatic annotation (unreviewed entries).

Member: magnesium chelatase (EC 6.6.1.1). Genes: ISF6_4574 (A0A0K8NVU2)
  protoporphyrin IX + Mg(2+) + ATP + H2O = Mg-protoporphyrin IX + ADP + phosphate + 3 H(+) [RHEA:13961]
Member: chlorophyllide a reductase (EC 1.3.7.15). Genes: ISF6_4588 (A0A0K8NVK7)
  3-deacetyl-3-(1-hydroxyethyl)bacteriochlorophyllide a + 2 oxidized [2Fe-2S]-[ferredoxin] + ADP + phosphate = 3-devinyl-3-(1-hydroxyethyl)chlorophyllide a + 2 reduced [2Fe-2S]-[ferredoxin] + ATP + H2O + H(+) [RHEA:48948]
  bacteriochlorophyllide a + 2 oxidized [2Fe-2S]-[ferredoxin] + ADP + phosphate = 3-acetyl-3-devinylchlorophyllide a + 2 reduced [2Fe-2S]-[ferredoxin] + ATP + H2O + H(+) [RHEA:48944]
  3-deacetyl-3-vinylbacteriochlorophyllide a + 2 oxidized [2Fe-2S]-[ferredoxin] + ADP + phosphate = chlorophyllide a + 2 reduced [2Fe-2S]-[ferredoxin] + ATP + H2O + H(+) [RHEA:37051]
Other members. Genes: ISF6_4587 (A0A0K8NVJ4)

Pathway: bacteriochlorophyll biosynthesis (porphyrin-containing compound metabolism) in Pseudideonella sakaiensis.
